cytokinins 9-N-glucoside biosynthesis

Organism: Arabidopsis thaliana Ler
Source: LerCyc enzyme list, placed on PMN pathways by enzyme name (computationally predicted pathway/genome database)

Identifier: PWY-2901
Pathway class: Cytokinin Biosynthesis; Metabolic Clusters
Evidence in the reference record: experimental
References: PMID 15342621

Summary (from the reference record of this pathway):
Several types of cytokinins conjugation exist which render cytokinins inactive. When plants are subjected to high levels of cytokinin application, high levels of N-glucosides are detected. In contrast to the O-glucosides, the 7-N- and 9-N-glucosides are resistant to glucosidases, and this feature, together with their accimilation in the plant, has led to the suggestion that N-glucosylation is involved in detoxification [PMID 15342621].

Reaction steps:
1. UDP-α-D-glucose + cis-zeatin => H+ + cis-zeatin-9-N-glucoside + UDP (EC 2.4.1; RXN-4734)
   enzyme: cis-zeatin UDP glycosyltransferase, encoded by GENE-AXX17_AT5G05390, GENE-AXX17_AT5G05360, GENE-AXX17_AT3G50330
2. UDP-α-D-glucose + kinetin => H+ + kinetin-9-N-glucoside + UDP (EC 2.4.1; RXN-4732)
   enzyme: kinetin UDP glycosyltransferase, encoded by GENE-AXX17_AT5G05390, GENE-AXX17_AT5G05360, GENE-AXX17_AT3G50330
3. UDP-α-D-glucose + benzyladenine => H+ + benzyladenine-9-N-glucoside + UDP (EC 2.4.1; RXN-4730)
   enzyme: benzyladenine UDP glycosyltransferase, encoded by GENE-AXX17_AT5G05390, GENE-AXX17_AT5G05360, GENE-AXX17_AT3G50330
4. UDP-α-D-glucose + N6-dimethylallyladenine => H+ + isopentenyladenine-9-N-glucoside + UDP (EC 2.4.1; RXN-4728)
   enzyme: isopentenyladenine UDP glycosyltransferase, encoded by GENE-AXX17_AT5G05390, GENE-AXX17_AT5G05360, GENE-AXX17_AT3G50330
5. UDP-α-D-glucose + dihydrozeatin => H+ + dihydrozeatin-9-N-glucoside + UDP (EC 2.4.1; RXN-4725)
   enzyme: dihydrozeatin UDP glycosyltransferase, encoded by GENE-AXX17_AT5G05390, GENE-AXX17_AT5G05360, GENE-AXX17_AT3G50330
6. UDP-α-D-glucose + trans-zeatin => H+ + trans-zeatin-9-N-glucoside + UDP (EC 2.4.1; RXN-4722)
   enzyme: trans-zeatin UDP glycosyltransferase, encoded by GENE-AXX17_AT5G05390, GENE-AXX17_AT5G05360, GENE-AXX17_AT3G50330

Genes (3): GENE-AXX17_AT5G05390, GENE-AXX17_AT5G05360, GENE-AXX17_AT3G50330
